Selenocysteinyl-tRNA(Sec) biosynthesis in Cyanobacterium aponinum PCC 10605

Class: Aminoacyl-tRNA biosynthesis. Proteins placed by automatic annotation (unreviewed entries).

Sub-pathway: L-seryl-tRNA(Sec) from L-serine and tRNA(Sec)
Step 1 of 1: serine--tRNA ligase (EC 6.1.1.11). Genes: serS (Cyan10605_1583, K9Z4Q1)
  tRNA(Ser) + L-serine + ATP = L-seryl-tRNA(Ser) + AMP + diphosphate + H(+) [RHEA:12292]
  tRNA(Sec) + L-serine + ATP = L-seryl-tRNA(Sec) + AMP + diphosphate + H(+) [RHEA:42580]
